CTP biosynthesis via de novo pathway in Oxalicibacterium flavum

Class: Pyrimidine metabolism. Proteins placed by automatic annotation (unreviewed entries).

Sub-pathway: UDP from UMP (UMPK route)
Step 1 of 1: UMP kinase (EC 2.7.4.22). Genes: pyrH (GCM10007205_10330, A0A8J2ULP4)
  UMP + ATP = UDP + ADP [RHEA:24400]

Sub-pathway: CTP from UDP
Step 2 of 2: CTP synthase (glutamine hydrolyzing) (EC 6.3.4.2). Genes: pyrG (GCM10007205_28120, A0A8J2UQ14)
  UTP + L-glutamine + ATP + H2O = CTP + L-glutamate + ADP + phosphate + 2 H(+) [RHEA:26426]
  L-glutamine + H2O = L-glutamate + NH4(+) [RHEA:15889]
  UTP + NH4(+) + ATP = CTP + ADP + phosphate + 2 H(+) [RHEA:16597]
